Pathway: Glutathione metabolism - Brucella melitensis bv. 1 16M
KEGG pathway bme00480
Organism: Brucella melitensis bv. 1 16M (Prokaryotes > Bacteria > Alphaproteobacteria > Brucella)
Projected from a reference pathway through KEGG orthologs, so not all of it need apply to this organism.
Class: Metabolism > Metabolism of other amino acids

[Glutathione biosynthesis, glutamate => glutathione (module M00118, complete in this genome)]
1) L-Glutamate => gamma-L-Glutamyl-L-cysteine. ATP + L-Glutamate + L-Cysteine <=> ADP + Orthophosphate + gamma-L-Glutamyl-L-cysteine (R00894, EC 6.3.2.2). Catalysed by glutamate---cysteine ligase: BMEII0528.
2) gamma-L-Glutamyl-L-cysteine => Glutathione. ATP + gamma-L-Glutamyl-L-cysteine + Glycine <=> ADP + Orthophosphate + Glutathione (R00497, EC 6.3.2.3). Catalysed by glutathione synthase: BMEI1996.

[Further reactions]
- 5-Oxoproline => L-Glutamate. ATP + 5-Oxoproline + 2 H2O <=> ADP + Orthophosphate + L-Glutamate (R00251, EC 3.5.2.9). Catalysed by 5-oxoprolinase (ATP-hydrolysing): BMEII0602.
- NADPH + Glutathione disulfide => NADP+ + Glutathione. 2 Glutathione + NADP+ <=> Glutathione disulfide + NADPH + H+ (R00115, EC 1.8.1.7). Catalysed by glutathione reductase (NADPH): BMEI0972.
- Cys-Gly => Glycine + L-Cysteine. Cys-Gly + H2O <=> L-Cysteine + Glycine (R00899, EC 3.4.11.1, 3.4.11.2). Catalysed by leucyl aminopeptidase: BMEI1261, BMEI1948; aminopeptidase N: BMEI1324.
- RX + Glutathione => R-S-Glutathione. RX + Glutathione <=> Halide + R-S-Glutathione (R03522, EC 2.5.1.18). Catalysed by glutathione S-transferase: BMEII0256, BMEI0517, BMEI1023, BMEI1248, BMEII0294.
- R-S-Cysteinylglycine => S-Substituted L-cysteine + Glycine. R-S-Cysteinylglycine + H2O <=> S-Substituted L-cysteine + Glycine (R04951, EC 3.4.11.1, 3.4.11.2). Catalysed by leucyl aminopeptidase: BMEI1261, BMEI1948; aminopeptidase N: BMEI1324.
- Glutathione <=> Cys-Gly + 5-Oxoproline (R11861, EC 4.3.2.7). Catalysed by glutathione-specific gamma-glutamylcyclotransferase: BMEI0077.
- Glutathione => Glutathione disulfide. 2 Glutathione + ROOH <=> Glutathione disulfide + H2O + ROH (R12578, EC 1.11.1.27). Catalysed by glutaredoxin/glutathione-dependent peroxiredoxin: BMEI1456.
- NADP+ => NADPH. Isocitrate + NADP+ <=> 2-Oxoglutarate + CO2 + NADPH + H+ (R00267, EC 1.1.1.42). Catalysed by isocitrate dehydrogenase: BMEI0791.
- NADP+ => NADPH. 6-Phospho-D-gluconate + NADP+ <=> D-Ribulose 5-phosphate + CO2 + NADPH + H+ (R01528, EC 1.1.1.44). Catalysed by 6-phosphogluconate dehydrogenase: BMEII1124.
- NADP+ => NADPH. beta-D-Glucose 6-phosphate + NADP+ <=> D-Glucono-1,5-lactone 6-phosphate + NADPH + H+ (R02736, EC 1.1.1.363, 1.1.1.49). Catalysed by glucose-6-phosphate 1-dehydrogenase: BMEII0513.
- L-Ornithine => Putrescine. L-Ornithine <=> Putrescine + CO2 (R00670, EC 4.1.1.17). Catalysed by ornithine decarboxylase: BMEII1133.

[Modules complete in this genome]
- Glutathione biosynthesis, glutamate => glutathione (M00118)
